Organism: Trifolium pratense
Source: MapMan bin assignment (PLAZA 5.0)

Genes assigned to this bin (1):
- TPR.G35887

MapMan bin: Photosynthesis > photophosphorylation > photosystem I > LHC-I complex > component LHCa3
Identifier: 1.1.4.1.3
Parent bin: Photosynthesis > photophosphorylation > photosystem I > LHC-I complex
